One subsystem of EMBL GEMs Sulfurivirga caldicuralii DSM 17737, a genome-scale metabolic model of Sulfurivirga caldicuralii DSM 17737: 13 reactions and 6 genes.
The model file names no subsystems; reactions are grouped by the subsystem or pathway that their identifiers have in BiGG, VMH, KEGG or MetaCyc, so a group may be only a fragment of its pathway.

1. N-Acetylneuraminate pyruvate-lyase, EC 2.5.1.56
   N-Acetyl-D-mannosamine + H2O + Phosphoenolpyruvate => N-Acetylneuraminate + Phosphate  (cytosol)
   Genes: WP_074200906.1

2. Murein D,D-carboxypeptidase (murein5p3p) (periplasm), EC 3.4.16.4
   H2O + Two linked disacharide pentapeptide and tripeptide murein units (uncrosslinked, middle of chain) => D-Alanine + Two linked disacharide tetrapeptide and tripeptide murein units (uncrosslinked, middle of chain)  (periplasm)
   Genes: WP_074200967.1

3. Murein L,D-carboxypeptidase (murein4p3p) (periplasm), EC 3.4.17.13
   H2O + Two linked disacharide tetrapeptide and tripeptide murein units (uncrosslinked, middle of chain) => D-Alanine + Two linked disacharide tripeptide murein units (uncrosslinked, middle of chain)  (periplasm)

4. Murein polymerizing transglycosylase
   2 Undecaprenyl-diphospho-N-acetylmuramoyl-(N-acetylglucosamine)-L-ala-D-glu-meso-2,6-diaminopimeloyl-D-ala-D-ala [cytosol] => 2 H+ [cytosol] + 2 Undecaprenyl diphosphate [cytosol] + Two linked disacharide pentapeptide murein units (uncrosslinked, middle of chain) [periplasm]
   Genes: WP_074200919.1 or (WP_074200919.1 and WP_074201648.1)

5. Murein crosslinking transpeptidase 1A:(A2pm->D-ala) (periplasm)
   Two linked disacharide pentapeptide murein units (uncrosslinked, middle of chain) => D-Alanine + Two disacharide linked murein units, pentapeptide crosslinked tetrapeptide (A2pm->D-ala) (middle of chain)  (periplasm)
   Genes: WP_074200744.1 or WP_074200919.1 or WP_074200969.1

6. Murein D,D-carboxypeptidase (murein5px4p) (periplasm), EC 3.4.16.4
   H2O + Two disacharide linked murein units, pentapeptide crosslinked tetrapeptide (A2pm->D-ala) (middle of chain) => D-Alanine + Two disacharide linked murein units, tetrapeptide corsslinked tetrapeptide (A2pm->D-ala) (middle of chain)  (periplasm)
   Genes: WP_074200967.1

7. Murein crosslinking transpeptidase 1B:(A2pm->A2pm) (periplasm)
   Two linked disacharide pentapeptide murein units (uncrosslinked, middle of chain) => D-Alanyl-D-alanine + Two disacharide linked murein units, pentapeptide corsslinked tripeptide (A2pm->A2pm) (middle of chain)  (periplasm)
   Genes: WP_074200919.1

8. Murein D,D-carboxypeptidase (murein5p5p) (periplasm), EC 3.4.16.4
   H2O + Two linked disacharide pentapeptide murein units (uncrosslinked, middle of chain) => D-Alanine + Two linked disacharide pentapeptide and tetrapeptide murein units (uncrosslinked, middle of chain)  (periplasm)
   Genes: WP_074200967.1

9. Murein D,D-carboxypeptidase (murein5p4p) (periplasm), EC 3.4.16.4
   H2O + Two linked disacharide pentapeptide and tetrapeptide murein units (uncrosslinked, middle of chain) => D-Alanine + Two linked disacharide tetrapeptide murein units (uncrosslinked, middle of chain)  (periplasm)
   Genes: WP_074200967.1

10. Murein L,D-carboxypeptidase (murein4p4p) (periplasm), EC 3.4.17.13
   H2O + Two linked disacharide tetrapeptide murein units (uncrosslinked, middle of chain) => D-Alanine + Two linked disacharide tetrapeptide and tripeptide murein units (uncrosslinked, middle of chain)  (periplasm)

11. Murein polymerizing transglycosylase 2 (three linked units)
   Undecaprenyl-diphospho-N-acetylmuramoyl-(N-acetylglucosamine)-L-ala-D-glu-meso-2,6-diaminopimeloyl-D-ala-D-ala [cytosol] + Two linked disacharide pentapeptide murein units (uncrosslinked, middle of chain) [periplasm] => H+ [cytosol] + Undecaprenyl diphosphate [cytosol] + Three linked disacharide pentapeptide murein units (uncrosslinked, middle of chain) [periplasm]
   Genes: WP_074200919.1 or (WP_074200919.1 and WP_074201648.1)

12. Murein crosslinking transpeptidase 1A:(A2pm->D-ala) (periplasm)
   Three linked disacharide pentapeptide murein units (uncrosslinked, middle of chain) => 2 D-Alanine + Three disacharide linked murein units (pentapeptide crosslinked tetrapeptide (A2pm->D-ala) tetrapeptide corsslinked tetrapeptide (A2pm->D-ala)) (middle of chain)  (periplasm)
   Genes: WP_074200744.1 or WP_074200919.1 or WP_074200969.1

13. Murein D,D-carboxypeptidase (murein5px4px4p) (periplasm), EC 3.4.16.4
   H2O + Three disacharide linked murein units (pentapeptide crosslinked tetrapeptide (A2pm->D-ala) tetrapeptide corsslinked tetrapeptide (A2pm->D-ala)) (middle of chain) => D-Alanine + Three disacharide linked murein units (tetrapeptide crosslinked tetrapeptide (A2pm->D-ala) & tetrapeptide corsslinked tetrapeptide (A2pm->D-ala)) (middle of chain)  (periplasm)
   Genes: WP_074200967.1

Subsystem: Murein Biosynthesis